Pathway: Renin secretion - Sarcophilus harrisii (Tasmanian devil)
KEGG pathway shr04924
Organism: Sarcophilus harrisii (Tasmanian devil) (Eukaryotes > Animals > Mammals > other Metatheria)
Derived from the reference map by orthology, which does not show that the pathway is active here.
Class: Organismal Systems > Endocrine system

## Interactions and regulation (reference wiring, genes placed by orthology)
  Key: -> activation, -| inhibition, => induced expression, =| repressed expression, --- binding, -+- dissociation, ..> indirect effect, -/- lost interaction, ... state change.
  L-Adrenaline -> ADRB1/ADRB2/ADRB3
  ADRB1/ADRB2/ADRB3 -> GNAS
  GNAS -> ADCY6
  ADCY6 -> 3',5'-Cyclic AMP
  3',5'-Cyclic AMP -> PRKACA group (PRKACA, PRKACB, 100913731 [PKA], 100929360 [PKA])
  PRKACA group -> CREB1; KCNMA1
  CREB1 => REN
  L-Noradrenaline -> ADRB1/ADRB2/ADRB3
  Prostaglandin E2 -> PTGER4
  PTGER4 -> GNAS
  Adenosine -> ADORA1
  ADORA1 -> GNAI2/GNAI1/GNAI3
  GNAI2/GNAI1/GNAI3 -| ADCY6
  ADCYAP1 -> ADCYAP1R1
  ADCYAP1R1 -> GNAS
  Calcium cation -| ADCY6
  EDN1/EDN2/EDN3 -> EDNRA
  EDNRA -> GNAQ
  EDNRA -| KCNJ2
  GNAQ -> PLCB3 group (PLCB3, PLCB2, PLCB4, PLCB1)
  PLCB3 group -> D-myo-Inositol 1,4,5-trisphosphate
  D-myo-Inositol 1,4,5-trisphosphate -> ITPR1/ITPR2/ITPR3
  AGTR1 -> Angiotensin II
  AGTR1 -> GNAQ
  Calcium cation -> PDE1B/PDE1C/PDE1A; CALM2 group (CALM2, CALML4, CALM1, CALM3, 105750699 [CALM], 116419081 [CALM], 116423459 [CALM], 116423460 [CALM])
  CALM2 group -> PPP3CC group (PPP3CC, PPP3CB, PPP3CA, PPP3R1)
  Nitric oxide -> GUCY1A1 group (GUCY1A1, GUCY1A2, GUCY1B1, 100932257 [GUCY1B])
  GUCY1A1 group -> 3',5'-Cyclic GMP
  3',5'-Cyclic GMP -| PDE3A/PDE3B
  NPPA -> NPR1
  NPR1 -> 3',5'-Cyclic GMP

## Genes
  ADRB1 (116421895): beta-1 adrenergic receptor [K04141]
  ADRB2 (100928854): beta-2 adrenergic receptor [K04142]
  ADRB3 (100935351): beta-3 adrenergic receptor [K04143]
  ADCYAP1 (100917392): pituitary adenylate cyclase-activating polypeptide isoform X2 [K05262]
  ADCYAP1R1 (105749702): pituitary adenylate cyclase-activating polypeptide type I receptor isoform X1 [K04587]
  PTGER4 (100931285): prostaglandin E2 receptor EP4 subtype [K04261]
  GNAS (100930666): guanine nucleotide-binding protein G(s) subunit alpha [K04632]
  ADCY6 (100932634): adenylate cyclase type 6 isoform X1 [K08046; EC 4.6.1.1]
  100913731: cAMP-dependent protein kinase catalytic subunit alpha-like [K04345; EC 2.7.11.11]
  PRKACA (100915481): cAMP-dependent protein kinase catalytic subunit alpha [K04345; EC 2.7.11.11]
  100929360: cAMP-dependent protein kinase catalytic subunit alpha [K04345; EC 2.7.11.11]
  PRKACB (100934183): cAMP-dependent protein kinase catalytic subunit beta isoform X2 [K04345; EC 2.7.11.11]
  CREB1 (100913327): cyclic AMP-responsive element-binding protein 1 isoform X1 [K05870]
  KCNMA1 (100922504): LOW QUALITY PROTEIN: calcium-activated potassium channel subunit alpha-1 [K04936]
  PDE1B (100920837): calcium/calmodulin-dependent 3',5'-cyclic nucleotide phosphodiesterase 1B isoform X1 [K13755; EC 3.1.4.17]
  PDE1C (100924108): calcium/calmodulin-dependent 3',5'-cyclic nucleotide phosphodiesterase 1C isoform X1 [K13755; EC 3.1.4.17]
  PDE1A (100926211): calcium/calmodulin-dependent 3',5'-cyclic nucleotide phosphodiesterase 1A isoform X1 [K13755; EC 3.1.4.17]
  PDE3A (100923530): cGMP-inhibited 3',5'-cyclic phosphodiesterase A isoform X1 [K19021; EC 3.1.4.17]
  PDE3B (100934547): cGMP-inhibited 3',5'-cyclic phosphodiesterase B isoform X1 [K13296; EC 3.1.4.17]
  REN (100935150): renin isoform X1 [K01380; EC 3.4.23.15]
  ADORA1 (100921347): adenosine receptor A1 isoform X1 [K04265]
  GNAI2 (100914706): guanine nucleotide-binding protein G(i) subunit alpha-2 [K04630]
  GNAI1 (100916740): guanine nucleotide-binding protein G(i) subunit alpha-1 isoform X1 [K04630]
  GNAI3 (100928725): guanine nucleotide-binding protein G(i) subunit alpha [K04630]
  ORAI1 (111719559): calcium release-activated calcium channel protein 1 [K16056]
  CLCA1 (100913257): calcium-activated chloride channel regulator 1 [K05027]
  100935231: LOW QUALITY PROTEIN: calcium-activated chloride channel regulator 1-like [K05027]
  CLCA2 (100931490): calcium-activated chloride channel regulator 2 [K05028]
  100926503: voltage-dependent L-type calcium channel subunit alpha-1C isoform X1 [K04850]
  CACNA1D (100919750): voltage-dependent L-type calcium channel subunit alpha-1D isoform X1 [K04851]
  CACNA1F (100927554): voltage-dependent L-type calcium channel subunit alpha-1F [K04853]
  CACNA1S (100917433): voltage-dependent L-type calcium channel subunit alpha-1S [K04857]
  KCNJ2 (100929748): inward rectifier potassium channel 2 [K04996]
  EDN1 (100918955): endothelin-1 [K16366]
  EDN2 (100933911): endothelin-2 [K16367]
  EDN3 (100929370): endothelin-3 [K05227]
  EDNRA (100918230): endothelin-1 receptor [K04197]
  AGTR1 (100927259): type-1 angiotensin II receptor [K04166]
  GNAQ (100916183): guanine nucleotide-binding protein G(q) subunit alpha isoform X1 [K04634]
  PLCB3 (100922938): 1-phosphatidylinositol 4,5-bisphosphate phosphodiesterase beta-3 [K05858; EC 3.1.4.11]
  PLCB2 (100929015): 1-phosphatidylinositol 4,5-bisphosphate phosphodiesterase beta-2 isoform X1 [K05858; EC 3.1.4.11]
  PLCB4 (100934049): 1-phosphatidylinositol 4,5-bisphosphate phosphodiesterase beta-4 isoform X1 [K05858; EC 3.1.4.11]
  PLCB1 (100934311): 1-phosphatidylinositol 4,5-bisphosphate phosphodiesterase beta-1 isoform X1 [K05858; EC 3.1.4.11]
  ITPR1 (100918532): inositol 1,4,5-trisphosphate receptor type 1 isoform X7 [K04958]
  ITPR2 (100921270): inositol 1,4,5-trisphosphate receptor type 2 [K04959]
  ITPR3 (100916996): inositol 1,4,5-trisphosphate receptor type 3 isoform X2 [K04960]
  CALM2 (100920429): calmodulin-2 [K02183]
  CALML4 (100925046): calmodulin-like protein 4 [K02183]
  CALM1 (100929017): calmodulin-1 isoform X2 [K02183]
  CALM3 (100935134): calmodulin-3 isoform X1 [K02183]
  105750699: calmodulin-A [K02183]
  116419081: calmodulin [K02183]
  116423459: calmodulin-like [K02183]
  116423460: calmodulin-like [K02183]
  PPP3CC (100915297): serine/threonine-protein phosphatase 2B catalytic subunit gamma isoform isoform X2 [K04348; EC 3.1.3.16]
  PPP3CB (100917281): serine/threonine-protein phosphatase 2B catalytic subunit beta isoform isoform X1 [K04348; EC 3.1.3.16]
  PPP3CA (100918408): serine/threonine-protein phosphatase 2B catalytic subunit alpha isoform isoform X1 [K04348; EC 3.1.3.16]
  PPP3R1 (100918689): calcineurin subunit B type 1 isoform X2 [K06268]
  GUCY1A1 (100928661): guanylate cyclase soluble subunit alpha-1 [K12318; EC 4.6.1.2]
  GUCY1A2 (100929308): guanylate cyclase soluble subunit alpha-2 [K12318; EC 4.6.1.2]
  GUCY1B1 (100931427): guanylate cyclase soluble subunit beta-1 isoform X2 [K12319; EC 4.6.1.2]
  100932257: guanylate cyclase soluble subunit beta-2-like [K12319; EC 4.6.1.2]
  NPPA (100928886): natriuretic peptides A [K12334]
  NPR1 (100921526): atrial natriuretic peptide receptor 1 isoform X1 [K12323; EC 4.6.1.2]
  PRKG2 (100927283): cGMP-dependent protein kinase 2 isoform X1 [K19477; EC 2.7.11.12]
  CTSB (100920513): cathepsin B isoform X1 [K01363; EC 3.4.22.1]
  AGT (100932795): angiotensinogen isoform X2 [K09821]
  100932537: angiotensin-converting enzyme isoform X2 [K01283; EC 3.4.15.1]
  100932800: angiotensin-converting enzyme-like protein Ace3 [K01283; EC 3.4.15.1]
